# Glycosylphosphatidylinositol (GPI)-anchor biosynthesis - Blastomyces gilchristii
KEGG pathway bgh00563
Organism: Blastomyces gilchristii (Eukaryotes > Fungi > Ascomycetes > Eurotiomycetes)
The steps and any description are KEGG's general ones. This genome's genes are matched to them by orthology.
Class: Metabolism > Glycan biosynthesis and metabolism

GPI-anchor biosynthesis, core oligosaccharide (module M00065, partly present)
Step 1: 1-Phosphatidyl-D-myo-inositol => (GlcNAc)1 (Ino-P)1. UDP-N-acetyl-D-glucosamine + 1-Phosphatidyl-D-myo-inositol <=> UDP + G00143 (R05916, EC 2.4.1.198). Catalysed by phosphatidylinositol N-acetylglucosaminyltransferase subunit A: BDBG_07638; phosphatidylinositol N-acetylglucosaminyltransferase subunit H: BDBG_03087; phosphatidylinositol N-acetylglucosaminyltransferase subunit C: BDBG_00815; phosphatidylinositol N-acetylglucosaminyltransferase subunit Q: BDBG_02478; phosphatidylinositol N-acetylglucosaminyltransferase subunit P: BDBG_02652.
Step 2: (GlcNAc)1 (Ino-P)1 => (GlcN)1 (Ino-P)1. G00143 + H2O <=> G00144 + Acetate (R05917, EC 3.5.1.89). Catalysed by N-acetylglucosaminylphosphatidylinositol deacetylase: BDBG_08241.
Step 3: (GlcN)1 (Ino-P)1 => (GlcN)1 (Ino(acyl)-P)1. G00144 + Palmitoyl-CoA <=> G00145 + CoA (R05918, EC 2.3.-.-). Catalysed by glucosaminylphosphatidylinositol acyltransferase: BDBG_08410.
Step 4: (GlcN)1 (Ino(acyl)-P)1 => (GlcN)1 (Ino(acyl)-P)1 (Man)1. Dolichyl phosphate D-mannose + G00145 <=> Dolichyl phosphate + G00146 (R05919, EC 2.4.1.-). Catalysed by GPI mannosyltransferase 1 subunit M: BDBG_08767.
Step 5: (GlcN)1 (Ino(acyl)-P)1 (Man)1 <=> (GlcN)1 (Ino(acyl)-P)1 (Man)2. Reaction R12350. No gene is listed for this step.
Step 6: (GlcN)1 (Ino(acyl)-P)1 (Man)2 <=> (GlcN)1 (Ino(acyl)-P)1 (Man)2 (EtN)1 (P)1. G13128 + Phosphatidylethanolamine <=> G00148 + 1,2-Diacyl-sn-glycerol (R12351, EC 2.7.-.-). Catalysed by GPI ethanolamine phosphate transferase 1: BDBG_07144.
Step 7: (GlcN)1 (Ino(acyl)-P)1 (Man)2 (EtN)1 (P)1 => (GlcN)1 (Ino(acyl)-P)1 (Man)3 (EtN)1 (P)1. Dolichyl phosphate D-mannose + G00148 <=> Dolichyl phosphate + G00149 (R05922, EC 2.4.1.-). Catalysed by GPI mannosyltransferase 3: BDBG_07340.
Step 8: (GlcN)1 (Ino(acyl)-P)1 (Man)3 (EtN)1 (P)1 => (GlcN)1 (Ino(acyl)-P)1 (Man)3 (EtN)2 (P)2. Phosphatidylethanolamine + G00149 <=> 1,2-Diacyl-sn-glycerol + G13044 (R08107, EC 2.7.-.-). Catalysed by GPI ethanolamine phosphate transferase 2/3 subunit F: BDBG_00705; GPI ethanolamine phosphate transferase 3 subunit O: BDBG_05248.
Step 9: (GlcN)1 (Ino(acyl)-P)1 (Man)3 (EtN)2 (P)2 => (GlcN)1 (Ino(acyl)-P)1 (Man)3 (EtN)3 (P)3. Phosphatidylethanolamine + G13044 <=> 1,2-Diacyl-sn-glycerol + G13152 (R12702, EC 2.7.-.-). Catalysed by GPI ethanolamine phosphate transferase 2/3 subunit F: BDBG_00705; ethanolamine phosphate transferase 2 subunit G: BDBG_09428.

GPI-anchor remodeling (module M00983, partly present)
Step 1: C22970 => C22971. C22970 + H2O <=> C22971 + Hexadecanoic acid (R13398, EC 3.-.-.-). Catalysed by GPI inositol-deacylase: BDBG_05621.
Step 2: C22971 => C22963. C22971 + H2O <=> C22963 + Ethanolamine phosphate (R13399, EC 3.1.-.-). Catalysed by ethanolamine phosphate phosphodiesterase: BDBG_01876, BDBG_04061.
Step 3: C22963 => C22964. C22963 + H2O <=> C22964 + Unsaturated fatty acid (R13394, EC 3.1.1.-). Catalysed by post-GPI attachment to proteins factor 3: BDBG_06327.
Step 4: C22964 => C22965. Reaction R13396. No gene is listed for this step.

Further reactions
- Dolichyl phosphate D-mannose + (GlcN)1 (Ino(acyl)-P)1 (Man)3 (EtN)1 (P)1 => (GlcN)1 (Ino(acyl)-P)1 (Man)4 (EtN)1 (P)1. Dolichyl phosphate D-mannose + G00149 <=> Dolichyl phosphate + G00140 (R07129, EC 2.4.1.-). Catalysed by GPI mannosyltransferase 4: BDBG_08515.
- (GlcN)1 (Ino(acyl)-P)1 (Man)4 (EtN)1 (P)1 + Phosphatidylethanolamine => (GlcN)1 (Ino(acyl)-P)1 (Man)4 (EtN)2 (P)2. Phosphatidylethanolamine + G00140 <=> 1,2-Diacyl-sn-glycerol + G00141 (R05923, EC 2.7.-.-). Catalysed by GPI ethanolamine phosphate transferase 2/3 subunit F: BDBG_00705; GPI ethanolamine phosphate transferase 3 subunit O: BDBG_05248.
- (GlcN)1 (Ino(acyl)-P)1 (Man)4 (EtN)2 (P)2 + Phosphatidylethanolamine => (GlcN)1 (Ino(acyl)-P)1 (Man)4 (EtN)3 (P)3. Phosphatidylethanolamine + G00141 <=> 1,2-Diacyl-sn-glycerol + G00151 (R05924, EC 2.7.-.-). Catalysed by GPI ethanolamine phosphate transferase 2/3 subunit F: BDBG_00705; ethanolamine phosphate transferase 2 subunit G: BDBG_09428.
- C22972 => Hexadecanoic acid + C22966. C22972 + H2O <=> C22966 + Hexadecanoic acid (R12687, EC 3.-.-.-). Catalysed by GPI inositol-deacylase: BDBG_05621.

Other genes on the map
- BDBG_00301: glycosylphosphatidylinositol transamidase [K05289]
- BDBG_07497: GPI-anchor transamidase [K05290]
- BDBG_07374: phosphatidylinositol glycan, class S [K05291]
- BDBG_02051: phosphatidylinositol glycan, class T [K05292]
- BDBG_02415: phosphatidylinositol glycan, class U [K05293]
